# Fluorobenzoate degradation - Pectobacterium atrosepticum JG10-08
KEGG pathway patr00364
Organism: Pectobacterium atrosepticum JG10-08 (Prokaryotes > Bacteria > Enterobacteria > Pectobacterium)
Derived from the reference map by orthology, which does not show that the pathway is active here.
Class: Metabolism > Xenobiotics biodegradation and metabolism

## Reactions
- 5-Fluoromuconolactone => 2-Maleylacetate. 5-Fluoromuconolactone + H2O <=> 2-Maleylacetate + Hydrofluoric acid (R08120, EC 3.1.1.45). Catalysed by carboxymethylenebutenolidase: EV46_00960.
- 4-Fluoromuconolactone => 2-Maleylacetate. 4-Fluoromuconolactone + H2O <=> 2-Maleylacetate + Hydrofluoric acid (R08121, EC 3.1.1.45). Catalysed by carboxymethylenebutenolidase: EV46_00960.
